Protein biosynthesis > organelle machinery > translation termination > peptide chain release factor (PrfB)
Citrus clementina, MapMan bin assignment (PLAZA 5.0)

Identifier: 17.7.5.2
Parent bin: Protein biosynthesis > organelle machinery > translation termination

Genes assigned to this bin (3):
- LOC18033576 (peptide chain release factor PrfB3, chloroplastic)
- LOC18038395 (peptide chain release factor PrfB1, chloroplastic)
- LOC18040348 (peptide chain release factor PrfB2, chloroplastic)
